Pathway: Benzoate degradation - Peptoniphilus harei
KEGG pathway phar00362
Organism: Peptoniphilus harei (Prokaryotes > Bacteria > other Bacillota > Peptoniphilus)
Genes are placed on KEGG's reference pathway by orthology. The organism may not use every step.
Class: Metabolism > Xenobiotics biodegradation and metabolism

Reactions:
  (S)-3-Hydroxybutanoyl-CoA => Acetoacetyl-CoA. (S)-3-Hydroxybutanoyl-CoA + NADP+ <=> Acetoacetyl-CoA + NADPH + H+ (R01976, EC 1.1.1.157). Catalysed by 3-hydroxybutyryl-CoA dehydrogenase: paaH (NCTC13077_00447).
  Acetoacetyl-CoA => Acetyl-CoA. 2 Acetyl-CoA <=> CoA + Acetoacetyl-CoA (R00238, EC 2.3.1.9). Catalysed by acetyl-CoA C-acetyltransferase: thlA (NCTC13077_00445).
  Glutaconyl-1-CoA => Crotonoyl-CoA. Glutaconyl-1-CoA <=> Crotonoyl-CoA + CO2 (R03028, EC 7.2.4.5). Catalysed by glutaconyl-CoA decarboxylase subunit alpha: gcdA (NCTC13077_00176); carboxybiotin decarboxylase: gcdB (NCTC13077_00173); glutaconyl-CoA/methylmalonyl-CoA decarboxylase subunit gamma: gcdC (NCTC13077_00172); glutaconyl-CoA/methylmalonyl-CoA decarboxylase subunit delta: NCTC13077_00171.
